Organism: Zobellia galactanivorans DsiJT, genome GCF_000973105.1 (Bacteroidota); 4 of 4 orthologous groups of one pathway present.

- ProB, Glutamate 5-kinase (COG0263; EC 2.7.2.11): ZOBGAL_RS05830 (WP_013992598.1, 262 aa), ZOBGAL_RS11450 (WP_013993772.1, 261 aa)
  L-glutamate + ATP = L-glutamyl 5-phosphate + ADP
- ProA, Gamma-glutamyl phosphate reductase (COG0014; EC 1.2.1.41): ZOBGAL_RS05825 (WP_013992597.1, 399 aa), ZOBGAL_RS11445 (WP_013993771.1, 399 aa)
  L-glutamate 5-semialdehyde + phosphate + NADP(+) = L-glutamyl 5-phosphate + NADPH + H(+)
- ProC, Pyrroline-5-carboxylate reductase (COG0345; EC 1.5.1.2): ZOBGAL_RS05815 (WP_013992595.1, 266 aa), ZOBGAL_RS11455 (WP_013993773.1, 271 aa)
  (1) L-proline + NAD(+) = (S)-1-pyrroline-5-carboxylate + NADH + 2 H(+). (2) L-proline + NADP(+) = (S)-1-pyrroline-5-carboxylate + NADPH + 2 H(+)
- OCDMu, Ornithine cyclodeaminase (COG2423; EC 4.3.1.12): ZOBGAL_RS20125 (WP_013995594.1, 315 aa)
  L-ornithine = L-proline + NH4(+)

Pathway or system: Proline biosynthesis.
